Pentose phosphate pathway - Saccharomyces paradoxus
KEGG pathway spao00030
Organism: Saccharomyces paradoxus (Eukaryotes > Fungi > Ascomycetes > Saccharomycetes)
The steps and any description are KEGG's general ones. This genome's genes are matched to them by orthology.
Class: Metabolism > Carbohydrate metabolism

Pentose phosphate pathway (Pentose phosphate cycle) (module M00004, complete in this genome)
Step 1: beta-D-Glucose 6-phosphate => D-Glucono-1,5-lactone 6-phosphate. beta-D-Glucose 6-phosphate + NADP+ <=> D-Glucono-1,5-lactone 6-phosphate + NADPH + H+ (R02736, EC 1.1.1.363, 1.1.1.49). Catalysed by glucose-6-phosphate 1-dehydrogenase: SPAR_N00870. Alternatively: beta-D-Glucose 6-phosphate + NAD+ <=> D-Glucono-1,5-lactone 6-phosphate + NADH + H+ (R10907, EC 1.1.1.363). Catalysed by glucose-6-phosphate 1-dehydrogenase: SPAR_N00870.
Step 2: D-Glucono-1,5-lactone 6-phosphate => 6-Phospho-D-gluconate. D-Glucono-1,5-lactone 6-phosphate + H2O <=> 6-Phospho-D-gluconate (R02035, EC 3.1.1.31). Catalysed by 6-phosphogluconolactonase: SPAR_C01200, SPAR_G04570, SPAR_H02040, SPAR_N03360.
Step 3: 6-Phospho-D-gluconate => D-Ribulose 5-phosphate. 6-Phospho-D-gluconate + NADP+ <=> D-Ribulose 5-phosphate + CO2 + NADPH + H+ (R01528, EC 1.1.1.44). Catalysed by 6-phosphogluconate dehydrogenase: SPAR_G04650, SPAR_H02240. Alternatively: 6-Phospho-D-gluconate + NAD+ <=> D-Ribulose 5-phosphate + CO2 + NADH + H+ (R10221, EC 1.1.1.343). Catalysed by 6-phosphogluconate dehydrogenase: SPAR_G04650, SPAR_H02240.
Step 4: D-Ribulose 5-phosphate <=> D-Xylulose 5-phosphate (R01529, EC 5.1.3.1). Catalysed by ribulose-phosphate 3-epimerase: SPAR_J00900.
Step 5: From the product of step 3: D-Ribulose 5-phosphate <=> D-Ribose 5-phosphate. D-Ribose 5-phosphate <=> D-Ribulose 5-phosphate (R01056, EC 5.3.1.6). Catalysed by ribose 5-phosphate isomerase A: SPAR_O02300.
Step 6: D-Ribose 5-phosphate + D-Xylulose 5-phosphate <=> Sedoheptulose 7-phosphate + D-Glyceraldehyde 3-phosphate. Sedoheptulose 7-phosphate + D-Glyceraldehyde 3-phosphate <=> D-Ribose 5-phosphate + D-Xylulose 5-phosphate (R01641, EC 2.2.1.1). Catalysed by transketolase: SPAR_B02170, SPAR_P03290.
Step 7: Sedoheptulose 7-phosphate + D-Glyceraldehyde 3-phosphate <=> D-Erythrose 4-phosphate + D-Fructose 6-phosphate (R08575, EC 2.2.1.2). Catalysed by transaldolase: SPAR_G02700, SPAR_L03660.
Step 8: D-Erythrose 4-phosphate + D-Xylulose 5-phosphate <=> D-Fructose 6-phosphate + D-Glyceraldehyde 3-phosphate. D-Fructose 6-phosphate + D-Glyceraldehyde 3-phosphate <=> D-Erythrose 4-phosphate + D-Xylulose 5-phosphate (R01067, EC 2.2.1.1). Catalysed by transketolase: SPAR_B02170, SPAR_P03290.
Step 9: D-Fructose 6-phosphate <=> alpha-D-Glucose 6-phosphate. alpha-D-Glucose 6-phosphate <=> D-Fructose 6-phosphate (R13199, EC 5.3.1.9). Catalysed by glucose-6-phosphate isomerase: SPAR_B02950.
Step 10: alpha-D-Glucose 6-phosphate <=> beta-D-Glucose 6-phosphate (R02739, EC 5.3.1.9). Catalysed by glucose-6-phosphate isomerase: SPAR_B02950.

Formaldehyde assimilation, ribulose monophosphate pathway (module M00345, partly present)
Step 1: D-Ribulose 5-phosphate + Formaldehyde <=> D-arabino-Hex-3-ulose 6-phosphate. Reaction R05338. No gene is listed for this step.
Step 2: D-arabino-Hex-3-ulose 6-phosphate <=> D-Fructose 6-phosphate. Reaction R05339. No gene is listed for this step.
Step 3: D-Fructose 6-phosphate => D-Fructose 1,6-bisphosphate. ATP + D-Fructose 6-phosphate <=> ADP + D-Fructose 1,6-bisphosphate (R00756, EC 2.7.1.11). Catalysed by 6-phosphofructokinase 1: SPAR_G04500, SPAR_M03210.
Step 4: D-Fructose 1,6-bisphosphate <=> D-Glyceraldehyde 3-phosphate. D-Fructose 1,6-bisphosphate <=> Glycerone phosphate + D-Glyceraldehyde 3-phosphate (R01068, EC 4.1.2.13). Catalysed by fructose-bisphosphate aldolase, class II: SPAR_K01510.

Further reactions
* D-Ribose 5-phosphate <=> 5-Phospho-alpha-D-ribose 1-diphosphate. ATP + D-Ribose 5-phosphate <=> AMP + 5-Phospho-alpha-D-ribose 1-diphosphate (R01049, EC 2.7.6.1). Catalysed by ribose-phosphate pyrophosphokinase: SPAR_B00400, SPAR_E01780, SPAR_H00310, SPAR_K00400, SPAR_O00910.
* D-Fructose 1,6-bisphosphate => D-Fructose 6-phosphate. D-Fructose 1,6-bisphosphate + H2O <=> D-Fructose 6-phosphate + Orthophosphate (R00762, EC 3.1.3.11). Catalysed by fructose-1,6-bisphosphatase I: SPAR_L03870.
* alpha-D-Glucose 6-phosphate <=> beta-D-Fructose 6-phosphate (R02740, EC 5.3.1.9). Catalysed by glucose-6-phosphate isomerase: SPAR_B02950.
* D-Gluconic acid => 6-Phospho-D-gluconate. ATP + D-Gluconic acid <=> ADP + 6-Phospho-D-gluconate (R01737, EC 2.7.1.12). Catalysed by gluconokinase: SPAR_D04450.
* D-Ribose <=> D-Ribose 5-phosphate. ATP + D-Ribose <=> ADP + D-Ribose 5-phosphate (R01051, EC 2.7.1.15). Catalysed by ribokinase: SPAR_C00910.
* alpha-D-Ribose 1-phosphate <=> D-Ribose 5-phosphate (R01057, EC 5.4.2.2). Catalysed by phosphoglucomutase: SPAR_K00890, SPAR_M02210, SPAR_M03930.
* Deoxyribose <=> 2-Deoxy-D-ribose 5-phosphate. 2-Deoxy-D-ribose 5-phosphate + ADP <=> Deoxyribose + ATP (R02750, EC 2.7.1.15). Catalysed by ribokinase: SPAR_C00910.

Modules complete in this genome
* Pentose phosphate pathway (Pentose phosphate cycle) (M00004)
* PRPP biosynthesis, ribose-5P => PRPP (M00005)
* Pentose phosphate pathway, oxidative phase, glucose-6P => ribulose-5P (M00006)
* Pentose phosphate pathway, non-oxidative phase, fructose-6P => ribose-5P (M00007)
